MapMan bin: Protein biosynthesis > organelle machinery > translation termination > ribosome recycling factor (RRF)
Species: Glycine max
Database: MapMan bin assignment (PLAZA 5.0)
Identifier: 17.7.5.3
Parent bin: Protein biosynthesis > organelle machinery > translation termination

Genes assigned to this bin (4):
Glyma.10G026900, LOC100783400, LOC100794560, LOC100814905
